MapMan bin: Protein modification > lipidation > glycophosphatidylinositol (GPI) anchor addition
Species: Ananas comosus
Database: MapMan bin assignment (PLAZA 5.0)
Identifier: 18.3.4
Parent bin: Protein modification > lipidation
Child terms with annotated genes: Protein modification > lipidation > glycophosphatidylinositol (GPI) anchor addition > GPI pre-assembly (17); Protein modification > lipidation > glycophosphatidylinositol (GPI) anchor addition > GPI transamidase complex (6)

Protein modification > lipidation > glycophosphatidylinositol (GPI) anchor addition > GPI pre-assembly (17):
LOC109707369, Aco022637, Aco000125, Aco011113, Aco023914, Aco030338, Aco030931, Aco002402, Aco006284, Aco002075, Aco015272, LOC109724745, Aco012294, Aco010097, Aco010303, Aco011867, LOC109713879

Protein modification > lipidation > glycophosphatidylinositol (GPI) anchor addition > GPI transamidase complex (6):
- Aco015822
- Aco012903
- Aco024206
- LOC109720501 (glycosylphosphatidylinositol anchor attachment 1 protein)
- Aco028339
- Aco000430
